LPERR12G07400 targets
Leersia perrieri, PlantRegMap

Method: promoter scan with the factor's binding motif, no further support

Genes with the motif in their promoter (1184):
EPlLPEG00000000040, EPlLPEG00000000041, EPlLPEG00000000043, EPlLPEG00000000044, EPlLPEG00000000048, EPlLPEG00000000070, EPlLPEG00000000141, EPlLPEG00000000159, EPlLPEG00000000249, EPlLPEG00000000264, EPlLPEG00000000402, EPlLPEG00000000601, EPlLPEG00000000619, EPlLPEG00000000630, EPlLPEG00000000650, EPlLPEG00000000667, EPlLPEG00000000670, EPlLPEG00000000673, EPlLPEG00000000674, EPlLPEG00000000676, EPlLPEG00000000677, EPlLPEG00000000681, EPlLPEG00000000690, EPlLPEG00000000691, EPlLPEG00000000719,
EPlLPEG00000000861, EPlLPEG00000000971, EPlLPEG00000000972, EPlLPEG00000000973, EPlLPEG00000000977, EPlLPEG00000000979, EPlLPEG00000000980, EPlLPEG00000000982, EPlLPEG00000000983, EPlLPEG00000000986, EPlLPEG00000001054, EPlLPEG00000001136, EPlLPEG00000001174, EPlLPEG00000001176, EPlLPEG00000001180, EPlLPEG00000001184, EPlLPEG00000001216, EPlLPEG00000001230, EPlLPEG00000001260, EPlLPEG00000001283, EPlLPEG00000001379, EPlLPEG00000001405, EPlLPEG00000001406, EPlLPEG00000001410, EPlLPEG00000001441,
EPlLPEG00000001452, EPlLPEG00000001459, EPlLPEG00000001475, EPlLPEG00000001486, EPlLPEG00000001519, EPlLPEG00000001525, EPlLPEG00000001548, EPlLPEG00000001561, EPlLPEG00000001587, EPlLPEG00000001642, EPlLPEG00000001680, EPlLPEG00000001769, EPlLPEG00000001795, EPlLPEG00000001804, EPlLPEG00000001865, EPlLPEG00000001896, EPlLPEG00000001906, EPlLPEG00000001908, EPlLPEG00000001940, EPlLPEG00000001955, EPlLPEG00000001973, EPlLPEG00000001983, EPlLPEG00000001986, LPERR01G00170, LPERR01G00710,
LPERR01G00720, LPERR01G00780, LPERR01G01250, LPERR01G01740, LPERR01G01850, LPERR01G02780, LPERR01G02900, LPERR01G02920, LPERR01G03250, LPERR01G03350, LPERR01G03360, LPERR01G04340, LPERR01G04590, LPERR01G04850, LPERR01G04870, LPERR01G05160, LPERR01G05650, LPERR01G06610, LPERR01G07050, LPERR01G07500, LPERR01G07670, LPERR01G07780, LPERR01G08490, LPERR01G08610, LPERR01G08710,
LPERR01G08980, LPERR01G09230, LPERR01G09530, LPERR01G09730, LPERR01G10410, LPERR01G10510, LPERR01G10530, LPERR01G11380, LPERR01G11970, LPERR01G11990, LPERR01G12140, LPERR01G12200, LPERR01G12210, LPERR01G12240, LPERR01G12560, LPERR01G13470, LPERR01G13770, LPERR01G14090, LPERR01G14190, LPERR01G14330, LPERR01G14470, LPERR01G14650, LPERR01G14860, LPERR01G14990, LPERR01G15210,
LPERR01G15340, LPERR01G15580, LPERR01G15670, LPERR01G15760, LPERR01G15880, LPERR01G16010, LPERR01G17110, LPERR01G17620, LPERR01G17640, LPERR01G17720, LPERR01G18360, LPERR01G18490, LPERR01G18770, LPERR01G20160, LPERR01G20290, LPERR01G20620, LPERR01G20880, LPERR01G21170, LPERR01G21320, LPERR01G21860, LPERR01G21950, LPERR01G22620, LPERR01G22860, LPERR01G23240, LPERR01G23260,
LPERR01G23290, LPERR01G23440, LPERR01G23860, LPERR01G24040, LPERR01G24230, LPERR01G24480, LPERR01G24600, LPERR01G25550, LPERR01G25700, LPERR01G25830, LPERR01G26180, LPERR01G26500, LPERR01G26510, LPERR01G27190, LPERR01G27590, LPERR01G27600, LPERR01G28100, LPERR01G28590, LPERR01G28680, LPERR01G28940, LPERR01G29060, LPERR01G29160, LPERR01G30220, LPERR01G30430, LPERR01G30630,
LPERR01G30730, LPERR01G31240, LPERR01G31390, LPERR01G31480, LPERR01G31600, LPERR01G31810, LPERR01G31860, LPERR01G32870, LPERR01G32890, LPERR01G33060, LPERR01G33120, LPERR01G33180, LPERR01G33190, LPERR01G33410, LPERR01G33600, LPERR01G33800, LPERR01G34420, LPERR01G34790, LPERR01G34800, LPERR01G34970, LPERR01G35000, LPERR01G35310, LPERR01G35650, LPERR01G35810, LPERR01G35820,
LPERR01G36040, LPERR01G36120, LPERR01G36170, LPERR01G36500, LPERR01G36540, LPERR01G36760, LPERR01G37330, LPERR01G37400, LPERR01G37630, LPERR01G38060, LPERR01G38120, LPERR01G38280, LPERR01G38770, LPERR01G38790, LPERR01G38980, LPERR01G39200, LPERR01G39380, LPERR01G39600, LPERR01G39930, LPERR01G40060, LPERR01G40100, LPERR01G40160, LPERR01G40210, LPERR02G00120, LPERR02G00270,
LPERR02G00830, LPERR02G00880, LPERR02G00950, LPERR02G01090, LPERR02G01960, LPERR02G02120, LPERR02G02610, LPERR02G02690, LPERR02G02800, LPERR02G02840, LPERR02G02900, LPERR02G02950, LPERR02G03290, LPERR02G03430, LPERR02G03790, LPERR02G04030, LPERR02G04220, LPERR02G04230, LPERR02G04480, LPERR02G04570, LPERR02G05420, LPERR02G05440, LPERR02G05590, LPERR02G05620, LPERR02G06280,
LPERR02G06310, LPERR02G06650, LPERR02G06740, LPERR02G07340, LPERR02G07410, LPERR02G08670, LPERR02G08700, LPERR02G08710, LPERR02G08720, LPERR02G08800, LPERR02G09260, LPERR02G09810, LPERR02G10120, LPERR02G10260, LPERR02G10520, LPERR02G11300, LPERR02G11610, LPERR02G11680, LPERR02G12180, LPERR02G12660, LPERR02G13380, LPERR02G13390, LPERR02G13430, LPERR02G13870, LPERR02G13880,
LPERR02G14070, LPERR02G14280, LPERR02G14390, LPERR02G14410, LPERR02G14510, LPERR02G14630, LPERR02G14880, LPERR02G15120, LPERR02G15560, LPERR02G15890, LPERR02G16130, LPERR02G16210, LPERR02G16290, LPERR02G16420, LPERR02G16480, LPERR02G17480, LPERR02G18140, LPERR02G18150, LPERR02G18160, LPERR02G18510, LPERR02G18680, LPERR02G18760, LPERR02G19270, LPERR02G19280, LPERR02G19460,
LPERR02G20050, LPERR02G20590, LPERR02G21090, LPERR02G21100, LPERR02G21120, LPERR02G21220, LPERR02G21260, LPERR02G21270, LPERR02G21320, LPERR02G21420, LPERR02G21530, LPERR02G22250, LPERR02G22840, LPERR02G23130, LPERR02G23170, LPERR02G23330, LPERR02G23400, LPERR02G23410, LPERR02G23530, LPERR02G24250, LPERR02G24390, LPERR02G24590, LPERR02G24820, LPERR02G25040, LPERR02G25600,
LPERR02G25740, LPERR02G25760, LPERR02G25800, LPERR02G26660, LPERR02G26800, LPERR02G26880, LPERR02G27230, LPERR02G27480, LPERR02G28050, LPERR02G29100, LPERR02G30150, LPERR02G30170, LPERR02G30390, LPERR02G31230, LPERR03G00590, LPERR03G00710, LPERR03G00720, LPERR03G00870, LPERR03G00930, LPERR03G01260, LPERR03G01400, LPERR03G01800, LPERR03G01940, LPERR03G02030, LPERR03G02510,
LPERR03G02870, LPERR03G03730, LPERR03G03880, LPERR03G04110, LPERR03G04320, LPERR03G04500, LPERR03G04510, LPERR03G04600, LPERR03G04610, LPERR03G04650, LPERR03G04770, LPERR03G05400, LPERR03G05410, LPERR03G05910, LPERR03G05950, LPERR03G06570, LPERR03G06670, LPERR03G06950, LPERR03G07080, LPERR03G08010, LPERR03G08040, LPERR03G08890, LPERR03G08960, LPERR03G08970, LPERR03G08980,
LPERR03G09210, LPERR03G09360, LPERR03G09480, LPERR03G09620, LPERR03G09880, LPERR03G09890, LPERR03G10140, LPERR03G10330, LPERR03G10440, LPERR03G11120, LPERR03G11460, LPERR03G11670, LPERR03G11720, LPERR03G11730, LPERR03G11820, LPERR03G11990, LPERR03G12170, LPERR03G12300, LPERR03G12310, LPERR03G12660, LPERR03G12860, LPERR03G13500, LPERR03G13600, LPERR03G13680, LPERR03G14240,
LPERR03G14780, LPERR03G14850, LPERR03G15410, LPERR03G15530, LPERR03G15890, LPERR03G16750, LPERR03G17080, LPERR03G17280, LPERR03G17770, LPERR03G17850, LPERR03G18010, LPERR03G18050, LPERR03G19340, LPERR03G19610, LPERR03G19620, LPERR03G19720, LPERR03G19740, LPERR03G19840, LPERR03G20350, LPERR03G20500, LPERR03G20810, LPERR03G21390, LPERR03G21970, LPERR03G22310, LPERR03G22440,
LPERR03G22520, LPERR03G22860, LPERR03G22890, LPERR03G23190, LPERR03G23440, LPERR03G23450, LPERR03G24320, LPERR03G24350, LPERR03G24480, LPERR03G24810, LPERR03G25030, LPERR03G25100, LPERR03G26400, LPERR03G26540, LPERR03G26750, LPERR03G26900, LPERR03G27410, LPERR03G27520, LPERR03G27530, LPERR03G27820, LPERR03G28040, LPERR03G28210, LPERR03G28370, LPERR03G28440, LPERR03G28580,
LPERR03G29480, LPERR03G30370, LPERR03G30560, LPERR03G31010, LPERR03G31800, LPERR03G31990, LPERR03G32070, LPERR03G32080, LPERR03G32290, LPERR03G32980, LPERR03G33050, LPERR03G33930, LPERR03G34150, LPERR03G34320, LPERR03G34780, LPERR03G35090, LPERR03G35160, LPERR03G35240, LPERR03G35540, LPERR03G35550, LPERR04G00080, LPERR04G00220, LPERR04G00290, LPERR04G00490, LPERR04G00870,
LPERR04G01020, LPERR04G01220, LPERR04G02090, LPERR04G02640, LPERR04G02830, LPERR04G02840, LPERR04G02960, LPERR04G03080, LPERR04G03090, LPERR04G03220, LPERR04G03400, LPERR04G03410, LPERR04G03590, LPERR04G03900, LPERR04G03980, LPERR04G04520, LPERR04G05200, LPERR04G05420, LPERR04G06190, LPERR04G06220, LPERR04G06490, LPERR04G07030, LPERR04G07530, LPERR04G07650, LPERR04G07690,
LPERR04G07830, LPERR04G07910, LPERR04G07980, LPERR04G07990, LPERR04G08320, LPERR04G08510, LPERR04G08590, LPERR04G08800, LPERR04G08810, LPERR04G09420, LPERR04G09970, LPERR04G10030, LPERR04G10050, LPERR04G10150, LPERR04G10160, LPERR04G10570, LPERR04G10600, LPERR04G10610, LPERR04G10960, LPERR04G11130, LPERR04G11640, LPERR04G11870, LPERR04G11940, LPERR04G11950, LPERR04G12140,
LPERR04G12310, LPERR04G12440, LPERR04G12480, LPERR04G12600, LPERR04G12660, LPERR04G13230, LPERR04G13410, LPERR04G13440, LPERR04G13470, LPERR04G13830, LPERR04G14150, LPERR04G14710, LPERR04G14730, LPERR04G14760, LPERR04G14780, LPERR04G14960, LPERR04G15160, LPERR04G15280, LPERR04G15790, LPERR04G15830, LPERR04G15860, LPERR04G16060, LPERR04G16110, LPERR04G16120, LPERR04G16370,
LPERR04G16580, LPERR04G16720, LPERR04G17330, LPERR04G17450, LPERR04G17980, LPERR04G18230, LPERR04G18240, LPERR04G18720, LPERR04G19030, LPERR04G19290, LPERR04G19390, LPERR04G19450, LPERR04G19860, LPERR04G19940, LPERR04G19950, LPERR04G20220, LPERR04G20530, LPERR04G21310, LPERR04G21330, LPERR04G21400, LPERR04G21790, LPERR04G22080, LPERR04G22430, LPERR04G22790, LPERR04G23890,
LPERR04G24710, LPERR04G24770, LPERR04G25070, LPERR04G25570, LPERR04G25880, LPERR04G26030, LPERR04G26050, LPERR04G26180, LPERR04G26380, LPERR05G00320, LPERR05G01330, LPERR05G02060, LPERR05G02410, LPERR05G02690, LPERR05G02820, LPERR05G03210, LPERR05G03440, LPERR05G03490, LPERR05G03560, LPERR05G03570, LPERR05G03790, LPERR05G04650, LPERR05G05490, LPERR05G05820, LPERR05G05830,
LPERR05G05890, LPERR05G06180, LPERR05G06200, LPERR05G06580, LPERR05G06660, LPERR05G06680, LPERR05G06870, LPERR05G07580, LPERR05G08010, LPERR05G09570, LPERR05G09910, LPERR05G10200, LPERR05G10580, LPERR05G10860, LPERR05G10870, LPERR05G11390, LPERR05G11430, LPERR05G11580, LPERR05G11940, LPERR05G12010, LPERR05G12090, LPERR05G12140, LPERR05G12410, LPERR05G12440, LPERR05G12840,
LPERR05G13160, LPERR05G13490, LPERR05G13600, LPERR05G13750, LPERR05G14040, LPERR05G14460, LPERR05G14900, LPERR05G15410, LPERR05G15440, LPERR05G15700, LPERR05G16030, LPERR05G16200, LPERR05G16510, LPERR05G16520, LPERR05G16570, LPERR05G16930, LPERR05G17230, LPERR05G17320, LPERR05G18100, LPERR05G18150, LPERR05G18260, LPERR05G18270, LPERR05G19290, LPERR05G19590, LPERR05G19660,
LPERR05G19810, LPERR05G19820, LPERR05G19890, LPERR05G19900, LPERR05G19970, LPERR05G20290, LPERR05G20600, LPERR05G21570, LPERR05G21670, LPERR05G21880, LPERR05G22240, LPERR05G22510, LPERR05G22580, LPERR05G22630, LPERR05G22830, LPERR05G22990, LPERR05G23370, LPERR05G23410, LPERR05G23630, LPERR05G23640, LPERR05G23650, LPERR05G23860, LPERR05G23930, LPERR06G00810, LPERR06G01010,
LPERR06G01410, LPERR06G01650, LPERR06G01780, LPERR06G02210, LPERR06G02340, LPERR06G03200, LPERR06G03790, LPERR06G05000, LPERR06G05010, LPERR06G05020, LPERR06G05030, LPERR06G05490, LPERR06G05520, LPERR06G05590, LPERR06G05680, LPERR06G05880, LPERR06G05930, LPERR06G06690, LPERR06G06700, LPERR06G06720, LPERR06G07040, LPERR06G07220, LPERR06G07230, LPERR06G07740, LPERR06G07870,
LPERR06G08020, LPERR06G08350, LPERR06G08780, LPERR06G09210, LPERR06G09330, LPERR06G10180, LPERR06G10850, LPERR06G11010, LPERR06G11030, LPERR06G11170, LPERR06G11180, LPERR06G11500, LPERR06G11800, LPERR06G11810, LPERR06G11840, LPERR06G12190, LPERR06G12220, LPERR06G12250, LPERR06G12890, LPERR06G13030, LPERR06G13040, LPERR06G13230, LPERR06G13340, LPERR06G13460, LPERR06G14500,
LPERR06G14930, LPERR06G15030, LPERR06G15560, LPERR06G15710, LPERR06G15780, LPERR06G15890, LPERR06G16110, LPERR06G16380, LPERR06G16440, LPERR06G16550, LPERR06G17120, LPERR06G17170, LPERR06G17440, LPERR06G17500, LPERR06G17560, LPERR06G17660, LPERR06G17830, LPERR06G17890, LPERR06G17960, LPERR06G18350, LPERR06G18780, LPERR06G18790, LPERR06G18960, LPERR06G19070, LPERR06G19190,
LPERR06G20050, LPERR06G20170, LPERR06G20460, LPERR06G20700, LPERR06G20900, LPERR06G22160, LPERR06G22290, LPERR06G22440, LPERR06G22450, LPERR06G22470, LPERR06G22800, LPERR06G22920, LPERR06G23660, LPERR07G00680, LPERR07G01020, LPERR07G01130, LPERR07G01140, LPERR07G01160, LPERR07G01170, LPERR07G01270, LPERR07G01670, LPERR07G03080, LPERR07G03290, LPERR07G03300, LPERR07G03380,
LPERR07G03850, LPERR07G03860, LPERR07G04130, LPERR07G04140, LPERR07G04370, LPERR07G04560, LPERR07G04780, LPERR07G04890, LPERR07G05060, LPERR07G05150, LPERR07G05200, LPERR07G06520, LPERR07G06540, LPERR07G07090, LPERR07G07480, LPERR07G07530, LPERR07G07630, LPERR07G07670, LPERR07G09100, LPERR07G09120, LPERR07G09150, LPERR07G09160, LPERR07G09280, LPERR07G09850, LPERR07G10170,
LPERR07G10340, LPERR07G10570, LPERR07G11040, LPERR07G11070, LPERR07G11580, LPERR07G11760, LPERR07G12150, LPERR07G12550, LPERR07G12580, LPERR07G12920, LPERR07G13730, LPERR07G13880, LPERR07G14170, LPERR07G14630, LPERR07G14740, LPERR07G15280, LPERR07G15490, LPERR07G15550, LPERR07G16150, LPERR07G16440, LPERR07G16920, LPERR07G16960, LPERR07G17160, LPERR07G17630, LPERR07G17980,
LPERR07G18240, LPERR07G18270, LPERR07G18280, LPERR07G18300, LPERR07G18370, LPERR07G18420, LPERR07G18820, LPERR07G19000, LPERR07G19030, LPERR07G19280, LPERR07G19660, LPERR07G19710, LPERR07G20930, LPERR07G21500, LPERR07G21560, LPERR07G21800, LPERR07G22220, LPERR07G22400, LPERR07G22860, LPERR07G23040, LPERR07G23050, LPERR07G23270, LPERR07G23440, LPERR07G24250, LPERR08G00230,
LPERR08G00240, LPERR08G00560, LPERR08G00570, LPERR08G00630, LPERR08G00730, LPERR08G01690, LPERR08G02350, LPERR08G02700, LPERR08G02960, LPERR08G02980, LPERR08G03240, LPERR08G03590, LPERR08G03640, LPERR08G03780, LPERR08G03790, LPERR08G04460, LPERR08G04720, LPERR08G04980, LPERR08G05750, LPERR08G05860, LPERR08G06030, LPERR08G06450, LPERR08G06460, LPERR08G06730, LPERR08G07460,
LPERR08G07860, LPERR08G08760, LPERR08G09760, LPERR08G10770, LPERR08G11220, LPERR08G11460, LPERR08G11860, LPERR08G12410, LPERR08G13410, LPERR08G13580, LPERR08G13690, LPERR08G13850, LPERR08G13980, LPERR08G14090, LPERR08G14100, LPERR08G14130, LPERR08G14360, LPERR08G14380, LPERR08G14390, LPERR08G14640, LPERR08G15240, LPERR08G15270, LPERR08G15310, LPERR08G15380, LPERR08G15490,
LPERR08G15750, LPERR08G16040, LPERR08G17900, LPERR08G17960, LPERR08G18440, LPERR08G18640, LPERR08G18790, LPERR08G18930, LPERR08G18970, LPERR08G19120, LPERR08G19320, LPERR08G19410, LPERR08G19930, LPERR08G19950, LPERR08G20300, LPERR08G20340, LPERR08G20590, LPERR08G20800, LPERR09G00710, LPERR09G00740, LPERR09G01310, LPERR09G02120, LPERR09G02130, LPERR09G02540, LPERR09G02660,
LPERR09G03240, LPERR09G03250, LPERR09G03650, LPERR09G03860, LPERR09G03940, LPERR09G04280, LPERR09G04490, LPERR09G04780, LPERR09G05180, LPERR09G05650, LPERR09G05690, LPERR09G05890, LPERR09G05930, LPERR09G06420, LPERR09G06530, LPERR09G06710, LPERR09G06920, LPERR09G07220, LPERR09G07310, LPERR09G07570, LPERR09G07640, LPERR09G07740, LPERR09G07830, LPERR09G07980, LPERR09G08350,
LPERR09G08650, LPERR09G08780, LPERR09G08940, LPERR09G09980, LPERR09G10430, LPERR09G10680, LPERR09G11030, LPERR09G11050, LPERR09G11350, LPERR09G11640, LPERR09G11880, LPERR09G12480, LPERR09G12990, LPERR09G13000, LPERR09G13150, LPERR09G13440, LPERR09G13730, LPERR09G13920, LPERR09G14070, LPERR09G14140, LPERR09G14280, LPERR09G14310, LPERR09G14660, LPERR09G14750, LPERR09G15220,
LPERR09G15540, LPERR09G15550, LPERR09G15560, LPERR09G15670, LPERR09G15810, LPERR09G15970, LPERR09G16210, LPERR09G16240, LPERR09G16340, LPERR09G16500, LPERR10G00050, LPERR10G00660, LPERR10G00840, LPERR10G01130, LPERR10G01430, LPERR10G01580, LPERR10G01610, LPERR10G01640, LPERR10G01830, LPERR10G01950, LPERR10G02150, LPERR10G02190, LPERR10G03010, LPERR10G03020, LPERR10G03030,
LPERR10G03050, LPERR10G03060, LPERR10G03140, LPERR10G03150, LPERR10G03410, LPERR10G03510, LPERR10G03710, LPERR10G04180, LPERR10G04640, LPERR10G05130, LPERR10G05510, LPERR10G05620, LPERR10G05880, LPERR10G06100, LPERR10G06340, LPERR10G06520, LPERR10G07090, LPERR10G07150, LPERR10G08130, LPERR10G08640, LPERR10G09100, LPERR10G09380, LPERR10G09940, LPERR10G10370, LPERR10G10460,
LPERR10G10550, LPERR10G10570, LPERR10G10700, LPERR10G11880, LPERR10G12330, LPERR10G12600, LPERR10G12790, LPERR10G12830, LPERR10G12890, LPERR10G12960, LPERR10G12980, LPERR10G13720, LPERR10G13920, LPERR10G14500, LPERR10G14710, LPERR10G15010, LPERR10G15020, LPERR10G15320, LPERR10G15560, LPERR10G15750, LPERR11G00100, LPERR11G00350, LPERR11G00710, LPERR11G00750, LPERR11G00980,
LPERR11G01100, LPERR11G01500, LPERR11G01590, LPERR11G01600, LPERR11G01730, LPERR11G01740, LPERR11G01870, LPERR11G01880, LPERR11G01930, LPERR11G02300, LPERR11G02360, LPERR11G02500, LPERR11G02510, LPERR11G02760, LPERR11G03010, LPERR11G04220, LPERR11G04240, LPERR11G04720, LPERR11G05560, LPERR11G06400, LPERR11G06440, LPERR11G06780, LPERR11G06870, LPERR11G07310, LPERR11G07520,
LPERR11G07550, LPERR11G08070, LPERR11G08620, LPERR11G08640, LPERR11G09420, LPERR11G09510, LPERR11G10330, LPERR11G10370, LPERR11G10840, LPERR11G10980, LPERR11G11370, LPERR11G11470, LPERR11G12510, LPERR11G12580, LPERR11G12980, LPERR11G13050, LPERR11G13410, LPERR11G13560, LPERR11G13690, LPERR11G14140, LPERR11G14960, LPERR11G15090, LPERR11G15410, LPERR11G15650, LPERR11G15770,
LPERR11G16090, LPERR11G16250, LPERR11G16460, LPERR11G16900, LPERR11G17140, LPERR11G17790, LPERR11G17890, LPERR11G17920, LPERR11G17960, LPERR11G18270, LPERR11G18450, LPERR11G18460, LPERR11G18500, LPERR11G18770, LPERR11G19480, LPERR11G19780, LPERR11G20080, LPERR11G20100, LPERR11G20380, LPERR12G00010, LPERR12G00090, LPERR12G00180, LPERR12G00220, LPERR12G00310, LPERR12G00920,
LPERR12G00950, LPERR12G01690, LPERR12G01740, LPERR12G02060, LPERR12G02110, LPERR12G02710, LPERR12G02750, LPERR12G02990, LPERR12G03630, LPERR12G03700, LPERR12G03730, LPERR12G03770, LPERR12G03920, LPERR12G03980, LPERR12G04270, LPERR12G04920, LPERR12G05200, LPERR12G05330, LPERR12G05850, LPERR12G06760, LPERR12G07150, LPERR12G07170, LPERR12G08400, LPERR12G08470, LPERR12G08530,
LPERR12G08560, LPERR12G08610, LPERR12G08630, LPERR12G09270, LPERR12G09340, LPERR12G09590, LPERR12G09970, LPERR12G10130, LPERR12G10200, LPERR12G10760, LPERR12G11070, LPERR12G11080, LPERR12G11440, LPERR12G11760, LPERR12G12390, LPERR12G13050, LPERR12G13330, LPERR12G13370, LPERR12G13430, LPERR12G13530, LPERR12G14020, LPERR12G14460, LPERR12G15030, LPERR12G15370, LPERR12G15830,
LPERR12G16590, LPERR12G16780, LPERR12G16800, LPERR12G17050, LSM5, MED6, MLO, PURA, RBCS
